Pathway: Aminoacyl-tRNA biosynthesis - Trichothermofontia sichuanensis
KEGG pathway tsz00970
Organism: Trichothermofontia sichuanensis (Prokaryotes > Bacteria > Cyanobacteriota > Trichothermofontia)
Genes are placed on KEGG's reference pathway by orthology. The organism may not use every step.
Class: Genetic Information Processing > Translation

[Reactions]
L-Tyrosine => L-Tyrosyl-tRNA(Tyr). ATP + L-Tyrosine + tRNA(Tyr) <=> AMP + Diphosphate + L-Tyrosyl-tRNA(Tyr) (R02918, EC 6.1.1.1). Catalysed by tyrosyl-tRNA synthetase: tyrS (OOK60_16145).
L-Alanine => L-Alanyl-tRNA. ATP + L-Alanine + tRNA(Ala) <=> AMP + Diphosphate + L-Alanyl-tRNA (R03038, EC 6.1.1.7). Catalysed by alanyl-tRNA synthetase: alaS (OOK60_17515).
L-Arginine => L-Arginyl-tRNA(Arg). ATP + L-Arginine + tRNA(Arg) <=> AMP + Diphosphate + L-Arginyl-tRNA(Arg) (R03646, EC 6.1.1.19). Catalysed by arginyl-tRNA synthetase: argS (OOK60_10635).
L-Asparagine => L-Asparaginyl-tRNA(Asn). ATP + L-Asparagine + tRNA(Asn) <=> AMP + Diphosphate + L-Asparaginyl-tRNA(Asn) (R03648, EC 6.1.1.22). Catalysed by asparaginyl-tRNA synthetase: asnS (OOK60_06065).
L-Asparaginyl-tRNA(Asn) => L-Aspartyl-tRNA(Asn). L-Asparaginyl-tRNA(Asn) + L-Glutamate + Orthophosphate + ADP <=> L-Aspartyl-tRNA(Asn) + L-Glutamine + ATP + H2O (R04212, EC 6.3.5.6). Catalysed by aspartyl-tRNA(Asn)/glutamyl-tRNA(Gln) amidotransferase subunit A: gatA (OOK60_17800); aspartyl-tRNA(Asn)/glutamyl-tRNA(Gln) amidotransferase subunit B: gatB (OOK60_00295); aspartyl-tRNA(Asn)/glutamyl-tRNA(Gln) amidotransferase subunit C: gatC (OOK60_01975).
L-Cysteine => L-Cysteinyl-tRNA(Cys). ATP + L-Cysteine + tRNA(Cys) <=> AMP + Diphosphate + L-Cysteinyl-tRNA(Cys) (R03650, EC 6.1.1.16). Catalysed by cysteinyl-tRNA synthetase: cysS (OOK60_15955).
Glutaminyl-tRNA => L-Glutamyl-tRNA(Gln). Glutaminyl-tRNA + L-Glutamate + Orthophosphate + ADP <=> L-Glutamyl-tRNA(Gln) + L-Glutamine + ATP + H2O (R03905, EC 6.3.5.7). Catalysed by aspartyl-tRNA(Asn)/glutamyl-tRNA(Gln) amidotransferase subunit A: gatA; aspartyl-tRNA(Asn)/glutamyl-tRNA(Gln) amidotransferase subunit B: gatB; aspartyl-tRNA(Asn)/glutamyl-tRNA(Gln) amidotransferase subunit C: gatC.
Glycine => Glycyl-tRNA(Gly). ATP + Glycine + tRNA(Gly) <=> AMP + Diphosphate + Glycyl-tRNA(Gly) (R03654, EC 6.1.1.14). Catalysed by glycyl-tRNA synthetase alpha chain: glyQ (OOK60_09685); glycyl-tRNA synthetase beta chain: glyS (OOK60_06520).
L-Histidine => L-Histidyl-tRNA(His). ATP + L-Histidine + tRNA(His) <=> AMP + Diphosphate + L-Histidyl-tRNA(His) (R03655, EC 6.1.1.21). Catalysed by histidyl-tRNA synthetase: hisS (OOK60_06845).
L-Isoleucine => L-Isoleucyl-tRNA(Ile). ATP + L-Isoleucine + tRNA(Ile) <=> AMP + Diphosphate + L-Isoleucyl-tRNA(Ile) (R03656, EC 6.1.1.5). Catalysed by isoleucyl-tRNA synthetase: ileS (OOK60_11810).
L-Leucine => L-Leucyl-tRNA. ATP + L-Leucine + tRNA(Leu) <=> AMP + Diphosphate + L-Leucyl-tRNA (R03657, EC 6.1.1.4). Catalysed by leucyl-tRNA synthetase: leuS (OOK60_08300).
L-Lysine => L-Lysyl-tRNA. ATP + L-Lysine + tRNA(Lys) <=> AMP + Diphosphate + L-Lysyl-tRNA (R03658, EC 6.1.1.6). Catalysed by lysyl-tRNA synthetase, class II: lysS (OOK60_17935).
L-Methionine => L-Methionyl-tRNA. ATP + L-Methionine + tRNA(Met) <=> AMP + Diphosphate + L-Methionyl-tRNA (R03659, EC 6.1.1.10). Catalysed by methionyl-tRNA synthetase: metG (OOK60_03620).
L-Methionyl-tRNA + 10-Formyltetrahydrofolate <=> Tetrahydrofolate + N-Formylmethionyl-tRNA (R03940, EC 2.1.2.9). Catalysed by methionyl-tRNA formyltransferase: fmt (OOK60_00195).
L-Phenylalanine => L-Phenylalanyl-tRNA(Phe). ATP + L-Phenylalanine + tRNA(Phe) <=> AMP + Diphosphate + L-Phenylalanyl-tRNA(Phe) (R03660, EC 6.1.1.20). Catalysed by phenylalanyl-tRNA synthetase alpha chain: pheS (OOK60_04450); phenylalanyl-tRNA synthetase beta chain: pheT (OOK60_14405).
L-Proline => L-Prolyl-tRNA(Pro). ATP + L-Proline + tRNA(Pro) <=> AMP + Diphosphate + L-Prolyl-tRNA(Pro) (R03661, EC 6.1.1.15). Catalysed by prolyl-tRNA synthetase: proS (OOK60_04905).
L-Serine => L-Seryl-tRNA(Ser). ATP + L-Serine + tRNA(Ser) <=> AMP + Diphosphate + L-Seryl-tRNA(Ser) (R03662, EC 6.1.1.11). Catalysed by seryl-tRNA synthetase: serS (OOK60_07220).
L-Threonine => L-Threonyl-tRNA(Thr). ATP + L-Threonine + tRNA(Thr) <=> AMP + Diphosphate + L-Threonyl-tRNA(Thr) (R03663, EC 6.1.1.3). Catalysed by threonyl-tRNA synthetase: thrS (OOK60_08865).
L-Tryptophan => L-Tryptophanyl-tRNA(Trp). ATP + L-Tryptophan + tRNA(Trp) <=> AMP + Diphosphate + L-Tryptophanyl-tRNA(Trp) (R03664, EC 6.1.1.2). Catalysed by tryptophanyl-tRNA synthetase: trpS (OOK60_04885).
L-Valine => L-Valyl-tRNA(Val). ATP + L-Valine + tRNA(Val) <=> AMP + Diphosphate + L-Valyl-tRNA(Val) (R03665, EC 6.1.1.9). Catalysed by valyl-tRNA synthetase: OOK60_03335.
L-Aspartate => L-Aspartyl-tRNA(Asp). tRNA(Asp) + L-Aspartate + ATP <=> L-Aspartyl-tRNA(Asp) + Diphosphate + AMP (R05577, EC 6.1.1.12). Catalysed by aspartyl-tRNA synthetase: aspS (OOK60_13065).
L-Glutamate => L-Glutamyl-tRNA(Glu). tRNA(Glu) + L-Glutamate + ATP <=> L-Glutamyl-tRNA(Glu) + Diphosphate + AMP (R05578, EC 6.1.1.17). Catalysed by glutamyl-tRNA synthetase: gltX (OOK60_11520).
L-Serine => L-Seryl-tRNA(Sec). ATP + L-Serine + tRNA(Sec) <=> AMP + Diphosphate + L-Seryl-tRNA(Sec) (R08218, EC 6.1.1.11). Catalysed by seryl-tRNA synthetase: serS.
